# Cell wall organisation > hemicellulose > xyloglucan > modification and degradation > xyloglucan endotransglucosylase/hydrolase

Organism: Manihot esculenta
Source: MapMan bin assignment (MapMan store resource 540)

Genes assigned to this bin (4):
LOC110613201, LOC110620312, LOC110622470, LOC110626127

Identifier: 21.2.1.2.6
Parent bin: Cell wall organisation > hemicellulose > xyloglucan > modification and degradation
